L-arginine biosynthesis in Enteractinococcus helveticum

Class: Amino-acid biosynthesis. Proteins placed by automatic annotation (unreviewed entries).

Sub-pathway: N(2)-acetyl-L-ornithine from L-glutamate
Step 1 of 4: amino-acid N-acetyltransferase (EC 2.3.1.1); glutamate N-acetyltransferase (EC 2.3.1.35). Genes: argJ (A6F49_01975, A0A1B7LUX8)
  L-glutamate + acetyl-CoA = N-acetyl-L-glutamate + CoA + H(+) [RHEA:24292]
  N(2)-acetyl-L-ornithine + L-glutamate = N-acetyl-L-glutamate + L-ornithine [RHEA:15349]
Step 2 of 4: acetylglutamate kinase (EC 2.7.2.8). Genes: argB (A6F49_01980, A0A1B7LUW7)
  N-acetyl-L-glutamate + ATP = N-acetyl-L-glutamyl 5-phosphate + ADP [RHEA:14629]
Step 3 of 4: N-acetyl-gamma-glutamyl-phosphate reductase (EC 1.2.1.38). Genes: argC (A6F49_01970, A0A1B7LUX4)
  N-acetyl-L-glutamate 5-semialdehyde + phosphate + NADP(+) = N-acetyl-L-glutamyl 5-phosphate + NADPH + H(+) [RHEA:21588]
Step 4 of 4: acetylornithine transaminase (EC 2.6.1.11). Genes: argD (A6F49_01985, A0A1B7LUX1)
  N(2)-acetyl-L-ornithine + 2-oxoglutarate = N-acetyl-L-glutamate 5-semialdehyde + L-glutamate [RHEA:18049]

Sub-pathway: carbamoyl phosphate from bicarbonate
Step 1 of 1: carbamoyl-phosphate synthase (glutamine-hydrolyzing) (EC 6.3.5.5); carbamoyl-phosphate synthase (ammonia) (EC 6.3.4.16). Genes: carB (A6F49_10610, A0A1B7LZN8)
  hydrogencarbonate + L-glutamine + 2 ATP + H2O = carbamoyl phosphate + L-glutamate + 2 ADP + phosphate + 2 H(+) [RHEA:18633]
  hydrogencarbonate + NH4(+) + 2 ATP = carbamoyl phosphate + 2 ADP + phosphate + 2 H(+) [RHEA:18029]

Sub-pathway: L-arginine from L-ornithine and carbamoyl phosphate
Step 2 of 3: argininosuccinate synthase (EC 6.3.4.5). Genes: argG (A6F49_01395, A0A1B7LV32)
  L-citrulline + L-aspartate + ATP = 2-(N(omega)-L-arginino)succinate + AMP + diphosphate + H(+) [RHEA:10932]
Step 3 of 3: argininosuccinate lyase (EC 4.3.2.1). Genes: argH (A6F49_02010, A0A1B7LUY0)
  2-(N(omega)-L-arginino)succinate = fumarate + L-arginine [RHEA:24020]

Not placed at a step:
Other members. Genes: argR (A6F49_01995, A0A1B7LV18)
